L-threonine biosynthesis in Candida viswanathii

Class: Amino-acid biosynthesis. Proteins placed by automatic annotation (unreviewed entries).

Sub-pathway: L-threonine from L-aspartate
Step 2 of 5: aspartate-semialdehyde dehydrogenase (EC 1.2.1.11). Genes: HOM2_1 (Cantr_03849, A0A367XLQ3), HOM2_0 (Cantr_03234, A0A367YP56)
  L-aspartate 4-semialdehyde + phosphate + NADP(+) = 4-phospho-L-aspartate + NADPH + H(+) [RHEA:24284]
Step 3 of 5: homoserine dehydrogenase (EC 1.1.1.3). Genes: HOM6_0 (Cantr_05228, A0A367XSF1), HOM6_1 (Cantr_08424, A0A367Y3P0)
  L-homoserine + NADP(+) = L-aspartate 4-semialdehyde + NADPH + H(+) [RHEA:15761]
Step 5 of 5: threonine synthase (EC 4.2.3.1). Genes: THR4 (Cantr_00561, A0A367YHA1)
  O-phospho-L-homoserine + H2O = L-threonine + phosphate [RHEA:10840]
